MapMan bin: Lipid metabolism > fatty acid metabolism > fatty acid degradation > alternative beta-oxidation > monofunctionial hydroxyacyl-CoA dehydrogenase
Species: Manihot esculenta
Database: MapMan bin assignment (MapMan store resource 540)
Identifier: 5.1.9.3.2
Parent bin: Lipid metabolism > fatty acid metabolism > fatty acid degradation > alternative beta-oxidation

Genes assigned to this bin (1):
- LOC110611131 (probable acyl-CoA dehydrogenase IBR3)
